L-lysine biosynthesis via AAA pathway in Shimia haliotis

Class: Amino-acid biosynthesis. Proteins placed by automatic annotation (unreviewed entries).

Sub-pathway: L-lysine from L-alpha-aminoadipate (fungal route)
Step 3 of 3: saccharopine dehydrogenase (NAD(+), L-lysine-forming) (EC 1.5.1.7). Genes: SAMN04488036_103255 (A0A1I4DMN3)
  L-saccharopine + NAD(+) + H2O = L-lysine + 2-oxoglutarate + NADH + H(+) [RHEA:12440]
